Organism: Sulfuritortus calidifontis. Proteins placed by automatic annotation (unreviewed entries).

Sub-pathway: (R)-pantoate from 3-methyl-2-oxobutanoate
Step 1 of 2: 3-methyl-2-oxobutanoate hydroxymethyltransferase (EC 2.1.2.11). Genes: panB (EDC61_101198, A0A4R3JYY8)
  (6R)-5,10-methylene-5,6,7,8-tetrahydrofolate + 3-methyl-2-oxobutanoate + H2O = 2-dehydropantoate + (6S)-5,6,7,8-tetrahydrofolate [RHEA:11824]

Sub-pathway: beta-alanine from L-aspartate
Step 1 of 1: aspartate 1-decarboxylase (EC 4.1.1.11). Genes: panD (EDC61_101200, A0A4V2UR15)
  L-aspartate + H(+) = beta-alanine + CO2 [RHEA:19497]

Sub-pathway: (R)-pantothenate from (R)-pantoate and beta-alanine
Step 1 of 1: pantoate--beta-alanine ligase (AMP-forming) (EC 6.3.2.1). Genes: panC (EDC61_101199, A0A4R3K139)
  (R)-pantoate + beta-alanine + ATP = (R)-pantothenate + AMP + diphosphate + H(+) [RHEA:10912]

Pathway: (R)-pantothenate biosynthesis (cofactor biosynthesis) in Sulfuritortus calidifontis.
